Cholesterol biosynthesis in Sclerurus mexicanus

Class: Steroid biosynthesis. Proteins placed by automatic annotation (unreviewed entries).

Member: diphosphomevalonate decarboxylase (EC 4.1.1.33). Genes: Mvd (SCLMEX_R03342, A0A7K8WYD4)
  (R)-5-diphosphomevalonate + ATP = isopentenyl diphosphate + ADP + CO2 + phosphate [RHEA:23732]
Member: 7-dehydrocholesterol reductase (EC 1.3.1.21). Genes: Dhcr7 (SCLMEX_R04024, A0A7K8VVF1)
  cholesterol + NADP(+) = 7-dehydrocholesterol + NADPH + H(+) [RHEA:23984]
  7-dehydrodesmosterol + NADPH + H(+) = desmosterol + NADP(+) [RHEA:46740]
Member: Delta(14)-sterol reductase (EC 1.3.1.70). Genes: Lbr (SCLMEX_R04748, A0A7K8X017)
  4,4-dimethyl-8,14-cholestadien-3beta-ol + NADPH + H(+) = 4,4-dimethyl-5alpha-cholest-8-en-3beta-ol + NADP(+) [RHEA:46812]
  5alpha-cholest-8,14-dien-3beta-ol + NADPH + H(+) = 5alpha-cholest-8-en-3beta-ol + NADP(+) [RHEA:46456]
  4,4-dimethyl-5alpha-cholesta-8,24-dien-3beta-ol + NADP(+) = 4,4-dimethyl-5alpha-cholesta-8,14,24-trien-3beta-ol + NADPH + H(+) [RHEA:18561]
